UMP biosynthesis via de novo pathway in Bdellovibrio bacteriovorus

Class: Pyrimidine metabolism. Proteins placed by automatic annotation (unreviewed entries).

Sub-pathway: (S)-dihydroorotate from bicarbonate
Step 1 of 3: carbamoyl-phosphate synthase (glutamine-hydrolyzing) (EC 6.3.5.5); glutaminase (EC 3.5.1.2). Genes: carA (AZI86_10430, A0A150WSZ8)
  hydrogencarbonate + L-glutamine + 2 ATP + H2O = carbamoyl phosphate + L-glutamate + 2 ADP + phosphate + 2 H(+) [RHEA:18633]
  L-glutamine + H2O = L-glutamate + NH4(+) [RHEA:15889]
Step 1 of 3: carbamoyl-phosphate synthase (glutamine-hydrolyzing) (EC 6.3.5.5); carbamoyl-phosphate synthase (ammonia) (EC 6.3.4.16). Genes: carB (AZI86_10440, A0A150WSB2)
  hydrogencarbonate + L-glutamine + 2 ATP + H2O = carbamoyl phosphate + L-glutamate + 2 ADP + phosphate + 2 H(+) [RHEA:18633]
  hydrogencarbonate + NH4(+) + 2 ATP = carbamoyl phosphate + 2 ADP + phosphate + 2 H(+) [RHEA:18029]
Step 2 of 3: aspartate carbamoyltransferase (EC 2.1.3.2). Genes: AZI86_10425 (A0A150WSN4)
  carbamoyl phosphate + L-aspartate = N-carbamoyl-L-aspartate + phosphate + H(+) [RHEA:20013]

Sub-pathway: orotate from (S)-dihydroorotate (quinone route)
Step 1 of 1: dihydroorotate dehydrogenase (quinone) (EC 1.3.5.2). Genes: AZI86_09870 (A0A150WSD2)
  (S)-dihydroorotate + a quinone = orotate + a quinol [RHEA:30187]

Sub-pathway: UMP from orotate
Step 1 of 2: orotate phosphoribosyltransferase (EC 2.4.2.10). Genes: pyrE (AZI86_17305, A0A150WEU4)
  orotidine 5'-phosphate + diphosphate = orotate + 5-phospho-alpha-D-ribose 1-diphosphate [RHEA:10380]
Step 2 of 2: orotidine-5'-phosphate decarboxylase (EC 4.1.1.23). Genes: AZI86_02290 (A0A150WN61)
  orotidine 5'-phosphate + H(+) = UMP + CO2 [RHEA:11596]
